EMBL GEMs Ruania albidiflava DSM 18029: Methylglyoxal Metabolism
Organism: Ruania albidiflava DSM 18029
3 reactions and 6 genes.
The model file names no subsystems; reactions are grouped by the subsystem or pathway that their identifiers have in BiGG, VMH, KEGG or MetaCyc, so a group may be only a fragment of its pathway.

1. Hydroxyacylglutathione hydrolase (GLYOX), EC 3.1.2.6
   H2O + (R)-S-Lactoylglutathione => Reduced glutathione + H+ + D-Lactate  (cytosol)
   Genes: WP_022916589.1

2. Methylglyoxal synthase (MGSA), EC 4.2.3.3
   Dihydroxyacetone phosphate => Methylglyoxal + Phosphate  (cytosol)
   Genes: WP_022918897.1 (can also be spontaneous)

3. Aldose reductase (methylglyoxal) (ALR2), EC 1.1.1.-
   H+ + Methylglyoxal + NADPH => Acetol + NADP+  (cytosol)
   Genes: WP_022916916.1 or WP_022918290.1 or WP_027286778.1 or WP_040654125.1